Regulon: Araip.07HG9 targets (part 1 of 3)
Species: Arachis ipaensis
Database: PlantRegMap
Method: promoter scan with the factor's binding motif, no further support

Genes with the motif in their promoter (5535):
Araip.001AN, Araip.0060U, Araip.00GJX, Araip.00HCH, Araip.00XE0, Araip.017LP, Araip.01CTA, Araip.01GT3, Araip.01H2N, Araip.01HLY, Araip.01RC7, Araip.01SAD, Araip.026EM, Araip.026GV, Araip.0279H, Araip.0299L, Araip.02L0P, Araip.02N4R, Araip.02QR1, Araip.03MUG, Araip.03ZTM, Araip.041RZ, Araip.0446X, Araip.044E8, Araip.04KZI,
Araip.04SWW, Araip.04UK1, Araip.04YYS, Araip.04ZQM, Araip.04ZWR, Araip.0518X, Araip.0549B, Araip.058Q6, Araip.05CEN, Araip.0612H, Araip.063PQ, Araip.06A59, Araip.0722Z, Araip.07856, Araip.079D5, Araip.07AWV, Araip.07H9Y, Araip.07HVE, Araip.07S62, Araip.07W64, Araip.08AXN, Araip.08FP4, Araip.08NUR, Araip.08S2Q, Araip.08VZ4,
Araip.08W23, Araip.09GTQ, Araip.09HTK, Araip.09JM8, Araip.09KRR, Araip.0A0S5, Araip.0A24V, Araip.0A4CX, Araip.0A72E, Araip.0AR95, Araip.0B1SG, Araip.0B5Q5, Araip.0BE40, Araip.0BH7D, Araip.0C187, Araip.0CI34, Araip.0CJ5Z, Araip.0CW1D, Araip.0D0XR, Araip.0D160, Araip.0D3YW, Araip.0D4EB, Araip.0DA6J, Araip.0DJ5J, Araip.0DY99,
Araip.0E162, Araip.0E25I, Araip.0F13G, Araip.0F3YM, Araip.0F9BG, Araip.0F9F7, Araip.0FA6J, Araip.0FE7Y, Araip.0FR8N, Araip.0FU6X, Araip.0G2YJ, Araip.0G4JD, Araip.0G6XP, Araip.0GM4I, Araip.0GY6E, Araip.0H2X8, Araip.0H351, Araip.0H886, Araip.0HI1A, Araip.0I6KS, Araip.0I9CD, Araip.0IL8D, Araip.0J35E, Araip.0J4UH, Araip.0JN1N,
Araip.0JQ81, Araip.0JU1Y, Araip.0JY6V, Araip.0K8WA, Araip.0KJ6A, Araip.0KX81, Araip.0L1K3, Araip.0L3P7, Araip.0L4BG, Araip.0L9WY, Araip.0LF4E, Araip.0LJ0X, Araip.0M0L4, Araip.0MC7L, Araip.0NG6C, Araip.0NL51, Araip.0P2W0, Araip.0P37J, Araip.0P7RI, Araip.0PG40, Araip.0Q2AU, Araip.0Q3XB, Araip.0R69M, Araip.0S5YT, Araip.0S8MN,
Araip.0SM0F, Araip.0SN25, Araip.0T7XC, Araip.0UT96, Araip.0VD9P, Araip.0VJ94, Araip.0W16T, Araip.0WB46, Araip.0X6EP, Araip.0X7YZ, Araip.0X7ZE, Araip.0X9M4, Araip.0XJ9A, Araip.0XT2W, Araip.0XV9H, Araip.0Y594, Araip.0Y7IG, Araip.0Y7II, Araip.0YL9W, Araip.0Z0A6, Araip.0Z82K, Araip.0ZA0G, Araip.101RY, Araip.10CFZ, Araip.10CHR,
Araip.10EBD, Araip.10KZ6, Araip.10ZIY, Araip.1100H, Araip.11643, Araip.11A9H, Araip.11QVR, Araip.11SIA, Araip.121AD, Araip.125MX, Araip.12A3Y, Araip.12GUL, Araip.12L4M, Araip.12NAS, Araip.12XQ6, Araip.13AQD, Araip.13HHI, Araip.13WQP, Araip.13XDD, Araip.13XPZ, Araip.14067, Araip.143RD, Araip.1489S, Araip.149YB, Araip.14FA4,
Araip.14LC2, Araip.14YQZ, Araip.14ZCD, Araip.151ZA, Araip.15A3P, Araip.15DK3, Araip.15GFF, Araip.15H8S, Araip.15QJ6, Araip.15SKI, Araip.15SZB, Araip.15ZY1, Araip.1618Q, Araip.1647R, Araip.165AU, Araip.168FZ, Araip.16BK7, Araip.16BZ6, Araip.16C3C, Araip.16DT6, Araip.16GVN, Araip.16L7J, Araip.16NEB, Araip.16NRH, Araip.16QNC,
Araip.16ZD0, Araip.17GQF, Araip.17N8L, Araip.17UMF, Araip.17Z7K, Araip.17ZGZ, Araip.17ZV3, Araip.18621, Araip.1897A, Araip.18B0N, Araip.18EPK, Araip.18LXX, Araip.18MYY, Araip.18NEX, Araip.18QNQ, Araip.18QQE, Araip.195YS, Araip.19DUL, Araip.19LVV, Araip.19RI9, Araip.19WFN, Araip.19YRX, Araip.1A4MV, Araip.1A75R, Araip.1A9I8,
Araip.1AL1M, Araip.1BX9P, Araip.1C050, Araip.1CC4D, Araip.1CD6X, Araip.1D7HQ, Araip.1DZ1Z, Araip.1E3FG, Araip.1E7ZD, Araip.1F20G, Araip.1FE4I, Araip.1FL9M, Araip.1G1KY, Araip.1G1M0, Araip.1GS9E, Araip.1H2FT, Araip.1H6HS, Araip.1H6XU, Araip.1HG40, Araip.1I33I, Araip.1J0Y8, Araip.1J1BL, Araip.1J1S7, Araip.1J2S6, Araip.1J4BQ,
Araip.1J5J5, Araip.1JA95, Araip.1JG8Y, Araip.1JR2Q, Araip.1JY6A, Araip.1K0LY, Araip.1K1BT, Araip.1L67X, Araip.1L6DC, Araip.1M2MP, Araip.1M2QW, Araip.1M4GL, Araip.1N93R, Araip.1NJ65, Araip.1NP3M, Araip.1P1YZ, Araip.1PP0A, Araip.1Q3SQ, Araip.1QC5L, Araip.1QD6Q, Araip.1R458, Araip.1RD38, Araip.1S5XZ, Araip.1SB73, Araip.1T581,
Araip.1T6CR, Araip.1T7VU, Araip.1TV32, Araip.1U24Z, Araip.1U5BB, Araip.1U5CY, Araip.1UV1F, Araip.1V0Y8, Araip.1V2RF, Araip.1V3M7, Araip.1V5ZI, Araip.1V6J8, Araip.1V6N7, Araip.1V89E, Araip.1VF25, Araip.1VN1Z, Araip.1W4PN, Araip.1WW89, Araip.1X0LL, Araip.1X5WK, Araip.1XD1R, Araip.1Y36Y, Araip.1Y87C, Araip.1Z559, Araip.1Z8CN,
Araip.1ZF0B, Araip.1ZK8J, Araip.1ZW45, Araip.200MB, Araip.2061H, Araip.20HUP, Araip.20YK2, Araip.216VR, Araip.217TR, Araip.21EHL, Araip.21F8G, Araip.21FMI, Araip.21KS2, Araip.21M04, Araip.21P0S, Araip.21QV3, Araip.21TCR, Araip.21V90, Araip.21ZIL, Araip.21ZQM, Araip.220UP, Araip.228TY, Araip.2290W, Araip.22AJZ, Araip.22E3Q,
Araip.22RYA, Araip.22THZ, Araip.22WUB, Araip.230EN, Araip.233W3, Araip.235P7, Araip.23J5X, Araip.23M3Y, Araip.23QHB, Araip.2412K, Araip.245BC, Araip.24K8H, Araip.24N70, Araip.24Q48, Araip.24TNQ, Araip.252QI, Araip.252Y0, Araip.254CS, Araip.2550Y, Araip.2562Y, Araip.25B03, Araip.25GXQ, Araip.25NFE, Araip.25SMU, Araip.25X86,
Araip.26AKM, Araip.26QE5, Araip.26X04, Araip.26ZJP, Araip.2714I, Araip.2738S, Araip.275XA, Araip.27LUR, Araip.27PKI, Araip.27R71, Araip.27UQJ, Araip.287MP, Araip.28IPI, Araip.28J1E, Araip.28KDV, Araip.28KH8, Araip.28UH7, Araip.28VMW, Araip.28WNV, Araip.290IE, Araip.291LW, Araip.29731, Araip.2986K, Araip.2994S, Araip.29A2J,
Araip.29BDM, Araip.29WLV, Araip.2A6VZ, Araip.2B1HY, Araip.2B53H, Araip.2BB1N, Araip.2BR22, Araip.2C3I5, Araip.2CR87, Araip.2CW53, Araip.2DS4B, Araip.2E1EV, Araip.2E3EC, Araip.2EF8E, Araip.2EL0K, Araip.2ES8K, Araip.2F1LM, Araip.2F3TL, Araip.2F9WA, Araip.2F9YY, Araip.2FY3N, Araip.2G5DA, Araip.2G6IA, Araip.2G7TD, Araip.2GD50,
Araip.2GQ2I, Araip.2H669, Araip.2HK6U, Araip.2HU43, Araip.2HW11, Araip.2I121, Araip.2I17C, Araip.2I6XD, Araip.2IE0W, Araip.2IN55, Araip.2IY12, Araip.2J2GG, Araip.2J2XP, Araip.2J34S, Araip.2K13U, Araip.2K2FX, Araip.2K51C, Araip.2L6E3, Araip.2L6KD, Araip.2LE64, Araip.2LX3X, Araip.2LZ6R, Araip.2M20Z, Araip.2MJ5K, Araip.2MX5Q,
Araip.2NP4Y, Araip.2NT8C, Araip.2NV9I, Araip.2NY0M, Araip.2NZ7S, Araip.2P83D, Araip.2Q1YJ, Araip.2Q3AI, Araip.2Q3WF, Araip.2Q989, Araip.2Q9MF, Araip.2R1JW, Araip.2R8F4, Araip.2S126, Araip.2S1Q2, Araip.2S9Y0, Araip.2SH4C, Araip.2T08L, Araip.2T2CJ, Araip.2TD0L, Araip.2TH8D, Araip.2U2EJ, Araip.2U2N9, Araip.2U3AF, Araip.2U4MN,
Araip.2U64E, Araip.2U8W8, Araip.2UE7A, Araip.2VT95, Araip.2W24M, Araip.2W5R5, Araip.2X33S, Araip.2X5BL, Araip.2X722, Araip.2XD5X, Araip.2XQ9A, Araip.2Y1J3, Araip.2Y49P, Araip.2Y7QG, Araip.2Z17F, Araip.2Z1C1, Araip.2ZD7B, Araip.2ZF1Y, Araip.2ZR5R, Araip.30701, Araip.30GLH, Araip.30M1U, Araip.30NNQ, Araip.30SVG, Araip.30T0R,
Araip.30VUM, Araip.30ZGQ, Araip.30ZH3, Araip.30ZUG, Araip.315RC, Araip.31654, Araip.31H00, Araip.31LBD, Araip.31NKH, Araip.31NKT, Araip.31Q5V, Araip.31VEI, Araip.31XHT, Araip.31YH2, Araip.32407, Araip.328GZ, Araip.32EWF, Araip.32J5S, Araip.32JR1, Araip.32X2R, Araip.330I4, Araip.332V3, Araip.333AM, Araip.333ER, Araip.33AAN,
Araip.33GG2, Araip.33HFN, Araip.33RQP, Araip.33TAA, Araip.3423L, Araip.34GC5, Araip.34I8K, Araip.34L7D, Araip.34P6W, Araip.34QIL, Araip.34RAV, Araip.34S35, Araip.34SQ4, Araip.35416, Araip.3579R, Araip.35BLU, Araip.35TJL, Araip.35TTL, Araip.35VAB, Araip.35XRZ, Araip.361WM, Araip.364H9, Araip.36QRN, Araip.36RIF, Araip.36RIH,
Araip.36SP7, Araip.36TDQ, Araip.36XSB, Araip.373LR, Araip.37A1K, Araip.37TH3, Araip.37WLW, Araip.37Z3P, Araip.386YD, Araip.3896U, Araip.389AW, Araip.38KKK, Araip.38PRS, Araip.39E6W, Araip.39GFX, Araip.39I4K, Araip.3A5TU, Araip.3AC26, Araip.3B4QB, Araip.3BF0N, Araip.3C14J, Araip.3D5V7, Araip.3DN9J, Araip.3E954, Araip.3EB8R,
Araip.3EM6P, Araip.3EZ7B, Araip.3F17M, Araip.3F4LC, Araip.3F57L, Araip.3F9DH, Araip.3FG9H, Araip.3FR4J, Araip.3G7VP, Araip.3H6ZY, Araip.3HM5P, Araip.3I6N9, Araip.3IE60, Araip.3J0VQ, Araip.3J520, Araip.3JF99, Araip.3JH87, Araip.3K50N, Araip.3K86R, Araip.3KF2T, Araip.3KL67, Araip.3KR5V, Araip.3KW9Q, Araip.3L1I1, Araip.3L1PS,
Araip.3L67X, Araip.3LB5A, Araip.3LR0U, Araip.3M2TW, Araip.3M4BC, Araip.3MQ5C, Araip.3N3JD, Araip.3N6MS, Araip.3N98A, Araip.3ND6D, Araip.3NL4M, Araip.3P183, Araip.3P203, Araip.3P5TL, Araip.3PK0P, Araip.3Q5XK, Araip.3Q92W, Araip.3Q92Y, Araip.3Q9JC, Araip.3R2MJ, Araip.3R3Y2, Araip.3R4ML, Araip.3R95Z, Araip.3S1SV, Araip.3S40C,
Araip.3S82F, Araip.3S8F9, Araip.3T2GY, Araip.3TF4X, Araip.3TX6Y, Araip.3U6QN, Araip.3UV4G, Araip.3V1RA, Araip.3V1UN, Araip.3V265, Araip.3V94N, Araip.3V9YR, Araip.3W2BR, Araip.3W2E6, Araip.3W8UB, Araip.3WJ34, Araip.3WN4K, Araip.3WS5S, Araip.3X06A, Araip.3X09P, Araip.3X1VK, Araip.3X35T, Araip.3XS24, Araip.3Y1JD, Araip.3Y33J,
Araip.3Y8R0, Araip.3Z23C, Araip.406J3, Araip.40836, Araip.409FP, Araip.40JWQ, Araip.40UH8, Araip.413XT, Araip.41984, Araip.41CUC, Araip.41NBB, Araip.41RUB, Araip.41SX1, Araip.421Q7, Araip.426A8, Araip.42C0C, Araip.42F8E, Araip.42H5M, Araip.42HSM, Araip.42U68, Araip.42YWQ, Araip.435DT, Araip.437LL, Araip.43I77, Araip.43PEK,
Araip.43RMY, Araip.440F2, Araip.44121, Araip.44DMF, Araip.44G06, Araip.44VI4, Araip.44VYU, Araip.44YV3, Araip.452FQ, Araip.45JEL, Araip.45K6W, Araip.45NKV, Araip.45RHI, Araip.46IJE, Araip.46JA3, Araip.46K3F, Araip.46KUR, Araip.46M4U, Araip.46SXG, Araip.46XVA, Araip.46YUC, Araip.47627, Araip.4786J, Araip.47910, Araip.47948,
Araip.47B0J, Araip.47D4Z, Araip.47HYK, Araip.47IVI, Araip.47UBC, Araip.47YQM, Araip.47ZG2, Araip.489JW, Araip.48JP1, Araip.48KNK, Araip.48NMT, Araip.48VTI, Araip.49BHY, Araip.49NYC, Araip.49P2Y, Araip.4A1AY, Araip.4A1JG, Araip.4A201, Araip.4B8IF, Araip.4C08I, Araip.4C0FP, Araip.4C5D4, Araip.4C9FW, Araip.4D1A3, Araip.4D681,
Araip.4E761, Araip.4E8KA, Araip.4EB42, Araip.4F069, Araip.4F1IC, Araip.4F3WA, Araip.4F3ZY, Araip.4F7TS, Araip.4FT86, Araip.4G53A, Araip.4GK3R, Araip.4GT1S, Araip.4GV9R, Araip.4HF43, Araip.4HW5P, Araip.4I0IC, Araip.4I30J, Araip.4I51Y, Araip.4IM8E, Araip.4J4F1, Araip.4J7S7, Araip.4JA2X, Araip.4JD4I, Araip.4K0T4, Araip.4K306,
Araip.4K9US, Araip.4KB77, Araip.4KZ9R, Araip.4L0SS, Araip.4L5C7, Araip.4L63G, Araip.4LB6F, Araip.4LM6C, Araip.4LV9F, Araip.4M4SY, Araip.4M6FA, Araip.4M6WV, Araip.4MR76, Araip.4N15D, Araip.4N3YC, Araip.4N8R3, Araip.4NI21, Araip.4P0DM, Araip.4P4HG, Araip.4P6HT, Araip.4P87L, Araip.4PC2S, Araip.4PX49, Araip.4R068, Araip.4R60D,
Araip.4R907, Araip.4RG8N, Araip.4S8A7, Araip.4S8L2, Araip.4SF0H, Araip.4T59N, Araip.4TC7P, Araip.4TV4V, Araip.4U33S, Araip.4UA5D, Araip.4UA5Y, Araip.4UB04, Araip.4V4SU, Araip.4W76L, Araip.4W8TG, Araip.4WJ5B, Araip.4X0AH, Araip.4X1DQ, Araip.4X410, Araip.4XC4P, Araip.4XN1X, Araip.4XQ6C, Araip.4Y2LM, Araip.4Y78T, Araip.4Z4MK,
Araip.4Z4V8, Araip.4Z7UA, Araip.4ZH90, Araip.5003Y, Araip.5012K, Araip.50A6D, Araip.50DTC, Araip.50GFR, Araip.50QF7, Araip.50RQX, Araip.50WH4, Araip.50XHI, Araip.514Q3, Araip.51EE2, Araip.51Q21, Araip.51T0U, Araip.51YTT, Araip.525AQ, Araip.52BJT, Araip.52DXD, Araip.52IWG, Araip.52T6Q, Araip.533AH, Araip.53FAG, Araip.53GZ7,
Araip.53KJT, Araip.541SF, Araip.543CV, Araip.54CFM, Araip.54KHI, Araip.54LLW, Araip.54MMR, Araip.556GV, Araip.5583C, Araip.55BR3, Araip.55H22, Araip.55PMS, Araip.5605H, Araip.563L5, Araip.56520, Araip.565TI, Araip.567RF, Araip.568BC, Araip.56CGY, Araip.56KW8, Araip.56LBV, Araip.56MFZ, Araip.56PXP, Araip.56TSQ, Araip.56WT8,
Araip.56YWY, Araip.573AX, Araip.575TX, Araip.576WD, Araip.57BIM, Araip.57L8E, Araip.57LQ6, Araip.57MNF, Araip.57TGT, Araip.57X9L, Araip.57YF4, Araip.5804B, Araip.581AC, Araip.58CF8, Araip.58HJG, Araip.58KHM, Araip.58NSN, Araip.59472, Araip.599VJ, Araip.59R6B, Araip.5AX0D, Araip.5B62N, Araip.5BH3G, Araip.5BU14, Araip.5C2GJ,
Araip.5C3EJ, Araip.5C47R, Araip.5C9RI, Araip.5CZ5R, Araip.5DF0S, Araip.5ED3F, Araip.5EE81, Araip.5EF0Z, Araip.5EW8S, Araip.5F1QQ, Araip.5F3C7, Araip.5F544, Araip.5F8XF, Araip.5FB8R, Araip.5FF6E, Araip.5FR1Z, Araip.5FU91, Araip.5FY0D, Araip.5G1B1, Araip.5G2GL, Araip.5GE39, Araip.5I7AM, Araip.5I8PP, Araip.5J0LW, Araip.5J54K,
Araip.5JT26, Araip.5K6YB, Araip.5K8JY, Araip.5KV8L, Araip.5L0Y4, Araip.5L5MV, Araip.5L9EW, Araip.5M2HF, Araip.5M5DL, Araip.5P1A1, Araip.5P39J, Araip.5P69C, Araip.5PK3U, Araip.5PL7R, Araip.5PQ0T, Araip.5Q6A4, Araip.5Q8RW, Araip.5R0B1, Araip.5R38D, Araip.5R68H, Araip.5RN3L, Araip.5S7ST, Araip.5S9TL, Araip.5SE4S, Araip.5T1RR,
Araip.5T2HK, Araip.5T2LC, Araip.5T8QE, Araip.5TN38, Araip.5TV82, Araip.5TZ98, Araip.5U7G7, Araip.5UG5Y, Araip.5UM8M, Araip.5UN72, Araip.5V540, Araip.5V59L, Araip.5V5KD, Araip.5V80A, Araip.5VP72, Araip.5W4YQ, Araip.5W5KV, Araip.5X1E3, Araip.5X628, Araip.5XD8H, Araip.5XH6P, Araip.5XR69, Araip.5YB59, Araip.5YW6Z, Araip.5YZ6X,
Araip.5Z160, Araip.5Z1NX, Araip.5Z7Y8, Araip.5Z8W5, Araip.5ZI98, Araip.5ZP6H, Araip.5ZR88, Araip.605SY, Araip.609AA, Araip.60BT5, Araip.60BTA, Araip.60FQH, Araip.60J6J, Araip.60R67, Araip.60YAZ, Araip.61AU6, Araip.61LLE, Araip.61MS0, Araip.61YBA, Araip.622ZX, Araip.626V8, Araip.62AFJ, Araip.62APN, Araip.62IDN, Araip.62L3N,
Araip.62YF9, Araip.62ZD7, Araip.63FSQ, Araip.63I5V, Araip.64059, Araip.641U7, Araip.645I6, Araip.64A0F, Araip.64E4D, Araip.64G4K, Araip.64IP1, Araip.64VMF, Araip.6544P, Araip.654K0, Araip.654N3, Araip.655BS, Araip.65AHE, Araip.65GPJ, Araip.65I8T, Araip.65QZN, Araip.65ZUC, Araip.65ZXT, Araip.664DI, Araip.669KS, Araip.66KWT,
Araip.66P00, Araip.66QY3, Araip.66TWI, Araip.6749X, Araip.674KL, Araip.67DP4, Araip.67E2P, Araip.67EXS, Araip.67HK3, Araip.67QKV, Araip.68HT0, Araip.68IEK, Araip.68IV5, Araip.68N5F, Araip.68NGA, Araip.68NZM, Araip.68SYR, Araip.68XIP, Araip.68YVT, Araip.69F5Y, Araip.69G2C, Araip.69H3W, Araip.69PD3, Araip.69VRX, Araip.69YPH,
Araip.6A689, Araip.6AC3Q, Araip.6B1W5, Araip.6B3FB, Araip.6B6FE, Araip.6BH36, Araip.6BJ8Z, Araip.6CU5V, Araip.6CZ8C, Araip.6D3E7, Araip.6E4VC, Araip.6F0KW, Araip.6F677, Araip.6F7K8, Araip.6F88V, Araip.6FS7A, Araip.6FX4N, Araip.6G7UA, Araip.6GA0P, Araip.6GW8K, Araip.6I3DS, Araip.6I679, Araip.6I993, Araip.6IE3Z, Araip.6IN8N,
Araip.6J3MX, Araip.6JD6V, Araip.6JS0Q, Araip.6K7BL, Araip.6K7IA, Araip.6KE2F, Araip.6KM9Z, Araip.6L3RV, Araip.6L5NX, Araip.6L6QM, Araip.6L8TP, Araip.6M41J, Araip.6M70V, Araip.6MG4Z, Araip.6N0Z9, Araip.6N5PA, Araip.6N93P, Araip.6NN2A, Araip.6P2F9, Araip.6P2PZ, Araip.6PA6C, Araip.6PJ8B, Araip.6Q19X, Araip.6Q446, Araip.6Q4TC,
Araip.6QI26, Araip.6QS7I, Araip.6R1B8, Araip.6R1JE, Araip.6S1KQ, Araip.6S389, Araip.6S3DY, Araip.6SH2N, Araip.6SI7V, Araip.6SV8R, Araip.6SW2U, Araip.6T35D, Araip.6T797, Araip.6TB90, Araip.6TY8W, Araip.6UE4Z, Araip.6V57K, Araip.6VD7K, Araip.6VX9H, Araip.6VZ2D, Araip.6X1MS, Araip.6X525, Araip.6X7DN, Araip.6XB70, Araip.6XD7V,
Araip.6XF23, Araip.6YG0W, Araip.6Z4YF, Araip.6Z7EK, Araip.6ZK9F, Araip.6ZT9G, Araip.704CD, Araip.7060U, Araip.70CFV, Araip.70JVC, Araip.70LL0, Araip.70LY3, Araip.70N1Z, Araip.712IZ, Araip.713R1, Araip.71AFM, Araip.71B39, Araip.71FLX, Araip.71HA7, Araip.71J30, Araip.71JLM, Araip.71RJ8, Araip.71T2M, Araip.71W8G, Araip.71ZJG,
Araip.722IL, Araip.72682, Araip.728KK, Araip.72FNU, Araip.72TSZ, Araip.72XP5, Araip.73385, Araip.73614, Araip.737CS, Araip.739PK, Araip.73BKV, Araip.73IW9, Araip.73UEX, Araip.73VEI, Araip.73VIR, Araip.73YY6, Araip.742BS, Araip.7478P, Araip.74NGE, Araip.74V81, Araip.74VLD, Araip.74WX2, Araip.75G8B, Araip.75MZ6, Araip.75NY1,
Araip.75PTZ, Araip.75R05, Araip.75VYK, Araip.7612V, Araip.76AK6, Araip.76RRN, Araip.76SLC, Araip.76UVC, Araip.76V1I, Araip.77106, Araip.774UX, Araip.77CGU, Araip.77DVZ, Araip.77JQZ, Araip.77K0V, Araip.77QU1, Araip.77S0D, Araip.77S41, Araip.77U0S, Araip.77UV5, Araip.77WC5, Araip.7869H, Araip.78DPR, Araip.78G8P, Araip.78HJ7,
Araip.78KBA, Araip.78Q2V, Araip.78TCQ, Araip.78YQN, Araip.791QQ, Araip.79AR8, Araip.79B36, Araip.79MQ6, Araip.79V5G, Araip.79Z9K, Araip.7A0S5, Araip.7AH8J, Araip.7B4MK, Araip.7B7QT, Araip.7B8P4, Araip.7BD10, Araip.7C20W, Araip.7C3BB, Araip.7C42G, Araip.7C64M, Araip.7C7H3, Araip.7C7U5, Araip.7C8I1, Araip.7CA6N, Araip.7CF1P,
Araip.7CH4S, Araip.7D071, Araip.7D99U, Araip.7DI11, Araip.7DL1X, Araip.7DP4Q, Araip.7E4DK, Araip.7E7FA, Araip.7EN61, Araip.7F67X, Araip.7F7Y9, Araip.7FI09, Araip.7G0QM, Araip.7H128, Araip.7H2NS, Araip.7HH1H, Araip.7I1V3, Araip.7IA4E, Araip.7IR4A, Araip.7IS7K, Araip.7J18V, Araip.7J9JU, Araip.7J9L6, Araip.7JG0P, Araip.7JJ4S,
Araip.7JJ4U, Araip.7JX0P, Araip.7K8EP, Araip.7KF5L, Araip.7KH4J, Araip.7KZ68, Araip.7L108, Araip.7L4UM, Araip.7L672, Araip.7L8HT, Araip.7LJ7S, Araip.7LQ31, Araip.7MJ2M, Araip.7ML5P, Araip.7MS83, Araip.7N05K, Araip.7N0KQ, Araip.7N4YT, Araip.7N6M4, Araip.7N79S, Araip.7P6R8, Araip.7PF1U, Araip.7QK0A, Araip.7QQ9G, Araip.7RJ08,
Araip.7RK7R, Araip.7RY60, Araip.7SP2N, Araip.7SQ81, Araip.7T2XU, Araip.7T4CY, Araip.7T58U, Araip.7T7AZ, Araip.7TC2M, Araip.7TH1N, Araip.7TJ7Y, Araip.7U8IE, Araip.7V3TI, Araip.7V9WH, Araip.7W39E, Araip.7W8HP, Araip.7Y4EB, Araip.7YB8W, Araip.7YB9B, Araip.7Z2H8, Araip.7Z2QR, Araip.80D5A, Araip.80EK5, Araip.80INE, Araip.80ISG,
Araip.80R5B, Araip.80S1L, Araip.80Y3N, Araip.80YPT, Araip.814ZT, Araip.81MG0, Araip.81PGB, Araip.81UYE, Araip.826U2, Araip.828C3, Araip.82JRR, Araip.82PF2, Araip.82TSZ, Araip.833HW, Araip.83EMH, Araip.83G0C, Araip.83GJD, Araip.83H1C, Araip.83QR1, Araip.83XH1, Araip.83Z1E, Araip.840I1, Araip.84ACM, Araip.84KAA, Araip.84LR8,
Araip.84MED, Araip.8551R, Araip.85555, Araip.85E1M, Araip.85HBZ, Araip.85I7Y, Araip.85IIK, Araip.85Q06, Araip.85X1W, Araip.85XCQ, Araip.85ZXV, Araip.866IZ, Araip.868JW, Araip.86EAD, Araip.86F6R, Araip.86HKR, Araip.86RFB, Araip.86TLU, Araip.86Z3I, Araip.875KU, Araip.878L6, Araip.87AI7, Araip.87H0B, Araip.87MIE, Araip.87TAW,
Araip.880AZ, Araip.882H9, Araip.882QD, Araip.88BPH, Araip.88JRB, Araip.88K8I, Araip.88NZ3, Araip.88RLI, Araip.88TVT, Araip.88U3C, Araip.88WRZ, Araip.88ZHN, Araip.891PC, Araip.89A9Z, Araip.89D00, Araip.89YCF, Araip.8A54U, Araip.8B8PN, Araip.8BB4D, Araip.8BQ6K, Araip.8CC6W, Araip.8D6PS, Araip.8DK4U, Araip.8DT45, Araip.8E07R,
Araip.8E5WT, Araip.8E63N, Araip.8E70L, Araip.8ES6S, Araip.8F4YI, Araip.8F5W9, Araip.8F6W2, Araip.8FS1X, Araip.8FX6X, Araip.8G13Q, Araip.8G34G, Araip.8G6TI, Araip.8G6ZY, Araip.8GA1V, Araip.8GS8Y, Araip.8GW1E, Araip.8H28J, Araip.8H4WJ, Araip.8HP2H, Araip.8I39N, Araip.8IG59, Araip.8J0WD, Araip.8J2EG, Araip.8J47Q, Araip.8J9ZD,
Araip.8JW62, Araip.8K2W2, Araip.8K50I, Araip.8K6RH, Araip.8K8UZ, Araip.8KH9W, Araip.8L6GV, Araip.8L7SU, Araip.8LI6X, Araip.8M2CV, Araip.8M4XB, Araip.8NY8J, Araip.8P06L, Araip.8P2ZM, Araip.8Q0KP, Araip.8Q1EL, Araip.8Q4R4, Araip.8Q65G, Araip.8Q684, Araip.8QM0W, Araip.8R0Z7, Araip.8R3T0, Araip.8RL2K, Araip.8S0SK, Araip.8SP44,
Araip.8T38K, Araip.8T85I, Araip.8U45C, Araip.8U4CD, Araip.8U4HL, Araip.8U690, Araip.8V620, Araip.8V9X0, Araip.8VD59, Araip.8VN1R, Araip.8W8RT, Araip.8X03Y, Araip.8X2JQ, Araip.8X6BU, Araip.8XA96, Araip.8Y1FC, Araip.8Z0XR, Araip.8Z4X6, Araip.8ZL0G, Araip.8ZP6J, Araip.90EDR, Araip.90HQF, Araip.90IB0, Araip.90Q37, Araip.90RCR,
Araip.90S60, Araip.90VA4, Araip.90YM8, Araip.9152G, Araip.917K4, Araip.91WJ2, Araip.91XK0, Araip.9208M, Araip.92A9S, Araip.92AJE, Araip.92CSG, Araip.92NHI, Araip.92SR5, Araip.92VXE, Araip.93CKA, Araip.93EB9, Araip.93FBI, Araip.93JWP, Araip.93SDV, Araip.94AE5, Araip.94J2H, Araip.94LC8, Araip.94WG6, Araip.953FR, Araip.95792,
Araip.95A8A, Araip.95C8Z, Araip.95FEH, Araip.95FLI, Araip.95H9I, Araip.95IW0, Araip.95M6U, Araip.95Q23, Araip.95TK4, Araip.95YSF, Araip.96418, Araip.964T2, Araip.966V4, Araip.966VL, Araip.969BG, Araip.96BZB, Araip.96E8W, Araip.96LA6, Araip.96LCB, Araip.96VPP, Araip.96ZXP, Araip.979QS, Araip.97BI5, Araip.97BVU, Araip.97C7E,
Araip.97J71, Araip.97MHJ, Araip.97T3J, Araip.97UET, Araip.97WJC, Araip.97X20, Araip.987R9, Araip.98D08, Araip.98SU9, Araip.98VNA, Araip.99485, Araip.999ML, Araip.99HRF, Araip.99IBI, Araip.99K9M, Araip.99NZD, Araip.99S6Y, Araip.99YGJ, Araip.9A3ZM, Araip.9A5TA, Araip.9A7LU, Araip.9A8CM, Araip.9AH0B, Araip.9AJ9I, Araip.9AQ67,
Araip.9B4G1, Araip.9B59M, Araip.9B5MM, Araip.9B7I5, Araip.9B97P, Araip.9BA6D, Araip.9BR1Z, Araip.9BR29, Araip.9BY88, Araip.9C0MU, Araip.9C8LR, Araip.9CT8F, Araip.9D01R, Araip.9D0ML, Araip.9D340, Araip.9D3AL, Araip.9D3W1, Araip.9D5ER, Araip.9DA6B, Araip.9E2BM, Araip.9E60R, Araip.9EY2A, Araip.9F1J3, Araip.9F3EW, Araip.9F52R,
Araip.9F97P, Araip.9F9R6, Araip.9G1DW, Araip.9G8CD, Araip.9H0PH, Araip.9H8HA, Araip.9H9EY, Araip.9HJ5A, Araip.9HP8I, Araip.9HR46, Araip.9I6MP, Araip.9J3MN, Araip.9JK3Y, Araip.9JM8H, Araip.9JQ7E, Araip.9K19H, Araip.9K3A2, Araip.9KK68, Araip.9M15N, Araip.9ML2X, Araip.9MW8I, Araip.9N024, Araip.9N38Y, Araip.9N4U7, Araip.9N7IJ,
Araip.9NG6I, Araip.9NM67, Araip.9P522, Araip.9P7KS, Araip.9P98U, Araip.9Q8QU, Araip.9QX3K, Araip.9R732, Araip.9RN6X, Araip.9S381, Araip.9S7LJ, Araip.9T5G2, Araip.9T9ZP, Araip.9U1BD, Araip.9U1VY, Araip.9UR90, Araip.9UZ34, Araip.9V28V, Araip.9V8AS, Araip.9W150, Araip.9W5LE, Araip.9WQ54, Araip.9X0EY, Araip.9X5LK, Araip.9XJ14,
Araip.9YL2S, Araip.9Z9MC, Araip.9ZC59, Araip.9ZI4V, Araip.9ZV2X, Araip.A07PP, Araip.A07UC, Araip.A0DQ6, Araip.A0GS1, Araip.A0J3U, Araip.A0ZLD, Araip.A108F, Araip.A10I8, Araip.A10Y8, Araip.A16W6, Araip.A18M4, Araip.A1LLW, Araip.A1SNB, Araip.A1WC3, Araip.A1ZFD, Araip.A206N, Araip.A21Z7, Araip.A23JJ, Araip.A23N6, Araip.A24H4,
Araip.A28TV, Araip.A2E13, Araip.A2H0N, Araip.A2MRT, Araip.A2Q4V, Araip.A2R7S, Araip.A2TNY, Araip.A2UVU, Araip.A2UWQ, Araip.A34IS, Araip.A3RD6, Araip.A3Y00, Araip.A45CL, Araip.A49CU, Araip.A4AYJ, Araip.A4F7W, Araip.A4HQS, Araip.A4I7N, Araip.A4J6F, Araip.A4NVM, Araip.A4R36, Araip.A4TEB, Araip.A4Y4Y, Araip.A502G, Araip.A54EI,
Araip.A5C61, Araip.A5C77, Araip.A5H9W, Araip.A5KI4, Araip.A5M38, Araip.A5MIH, Araip.A5NA6, Araip.A629F, Araip.A6R8X, Araip.A6RDX, Araip.A70M4, Araip.A74JQ, Araip.A756P, Araip.A758G, Araip.A75QC, Araip.A7AX2, Araip.A7BN4, Araip.A7F4V, Araip.A7M57, Araip.A7P4U, Araip.A7VDE, Araip.A7VPV, Araip.A7YVQ, Araip.A8394, Araip.A84G4,
Araip.A85FN, Araip.A87RC, Araip.A89N5, Araip.A8XV6, Araip.A97AI, Araip.A97NN, Araip.A9IDM, Araip.A9PQ0, Araip.A9R22, Araip.A9W5T, Araip.A9ZWR, Araip.AA1CY, Araip.AA5NQ, Araip.AA62Z, Araip.AAE0C, Araip.AAM5W, Araip.AB17F, Araip.ACE37, Araip.ACL7A, Araip.ACM0R, Araip.ACQ9Z, Araip.ACZ6E, Araip.AD6ID, Araip.AD77B, Araip.ADA7W,
Araip.ADR3S, Araip.ADV95, Araip.ADW97, Araip.AE5LL, Araip.AEF9E, Araip.AF6YY, Araip.AF7AD, Araip.AF9FL, Araip.AFI0R, Araip.AFK5P, Araip.AG4E6, Araip.AG5MM, Araip.AG9R7, Araip.AH1WN, Araip.AH1XI, Araip.AHJ9J, Araip.AI1YP, Araip.AI5IG, Araip.AI9Y2, Araip.AIR0F, Araip.AJ2HG, Araip.AJ3LW, Araip.AJ3VN, Araip.AJD1E, Araip.AJE2H,
Araip.AK5QF, Araip.AK5TZ, Araip.AK97D, Araip.AKG7U, Araip.AKP9Z, Araip.AL8RR, Araip.ALM9L, Araip.ALX3U, Araip.AM0J6, Araip.AMI35, Araip.AN5V8, Araip.ANF1Q, Araip.AP7L0, Araip.AP8LU, Araip.AP9BE, Araip.APQ2M, Araip.AQ014, Araip.AQ3AY, Araip.AQC51, Araip.AR1XP, Araip.AR7FU, Araip.ARJ2W, Araip.ART9V, Araip.ASC5T, Araip.ASU0K,
Araip.ATE50, Araip.ATM1V, Araip.ATN36, Araip.ATR02, Araip.AU1XF, Araip.AU2SU, Araip.AU4RC, Araip.AV2ZZ, Araip.AV4TD, Araip.AW07J, Araip.AW369, Araip.AW8P7, Araip.AW92K, Araip.AW97C, Araip.AWH6P, Araip.AWT3S, Araip.AX1YB, Araip.AX32F, Araip.AX66J, Araip.AXK3N, Araip.AY1GU, Araip.AY4U5, Araip.AY7UQ, Araip.AYS91, Araip.AZ5LA,
Araip.AZL9D, Araip.B00X5, Araip.B03QY, Araip.B03U9, Araip.B0B1I, Araip.B0B98, Araip.B0DLA, Araip.B0EU0, Araip.B0FAU, Araip.B0ISR, Araip.B0N45, Araip.B0NA7, Araip.B0QRC, Araip.B0Y7L, Araip.B0ZFY, Araip.B12AK, Araip.B12DL, Araip.B159M, Araip.B16CX, Araip.B18BW, Araip.B18UN, Araip.B194V, Araip.B19EY, Araip.B1EEL, Araip.B1KG7,
Araip.B1Q5C, Araip.B1QQ7, Araip.B1UDK, Araip.B25XR, Araip.B26MA, Araip.B2B7T, Araip.B2EYH, Araip.B2GJZ, Araip.B2L07, Araip.B2PYF, Araip.B2RDC, Araip.B2UEI, Araip.B2XDX, Araip.B31AP, Araip.B3ACN, Araip.B3AFK, Araip.B3H32, Araip.B3YA3, Araip.B4571, Araip.B47DN, Araip.B4PWA, Araip.B52UH, Araip.B56B4, Araip.B5FKK, Araip.B5NQV,
Araip.B5SV0, Araip.B5WG1, Araip.B5XHT, Araip.B6279, Araip.B6DJV, Araip.B6GGY, Araip.B6HUQ, Araip.B6JKY, Araip.B6RJA, Araip.B6USA, Araip.B71N6, Araip.B73H0, Araip.B7ENJ, Araip.B7MLT, Araip.B7TTA, Araip.B7WZZ, Araip.B817E, Araip.B85JU, Araip.B861E, Araip.B8ACP, Araip.B8RZP, Araip.B8VKR, Araip.B8XPZ, Araip.B8YL1, Araip.B8ZC0,
Araip.B8ZRE, Araip.B90DI, Araip.B96XI, Araip.B9G0I, Araip.BB229, Araip.BB6R3, Araip.BBZ8A, Araip.BC3P8, Araip.BC9YQ, Araip.BD5AY, Araip.BE1DM, Araip.BE5FQ, Araip.BE81Z, Araip.BF4QJ, Araip.BG3FS, Araip.BG45W, Araip.BG5WL, Araip.BG5YS, Araip.BG7WZ, Araip.BG88A, Araip.BGK69, Araip.BGM89, Araip.BHE2G, Araip.BHS09, Araip.BHT2F,
Araip.BI5LA, Araip.BI5XQ, Araip.BII8M, Araip.BJ0L7, Araip.BJ5DA, Araip.BJ799, Araip.BJ9CF, Araip.BJD5M, Araip.BK07E, Araip.BK7XJ, Araip.BKC0D, Araip.BL2WM, Araip.BL74U, Araip.BL85Q, Araip.BMT5Q, Araip.BN2EB, Araip.BN5I1, Araip.BNI9P, Araip.BNK4F, Araip.BP9R5, Araip.BPJ9Y, Araip.BQ1Z4, Araip.BQ3YH, Araip.BQA76, Araip.BQJ1F
